Organism: Ostreococcus lucimarinus
Source: MapMan bin assignment (Mercator4 X4, Ensembl Plants 39)

Cystathionine gamma-synthase (1):
CGS1

Cystathionine beta-lyase (1):
- CBL1 (cystathione beta lyase)

MapMan bin: Amino acid metabolism > biosynthesis > aspartate family > aspartate-derived amino acids > methionine > transsulfuration pathway
Identifier: 4.1.2.2.6.1
Parent bin: Amino acid metabolism > biosynthesis > aspartate family > aspartate-derived amino acids > methionine
Child terms with annotated genes: Amino acid metabolism > biosynthesis > aspartate family > aspartate-derived amino acids > methionine > transsulfuration pathway > cystathionine gamma-synthase (1); Amino acid metabolism > biosynthesis > aspartate family > aspartate-derived amino acids > methionine > transsulfuration pathway > cystathionine beta-lyase (1)
